Organism: Oryza sativa Kitaake
Source: MapMan bin assignment (PLAZA 5.0)

Genes assigned to this bin (2):
- OsKitaake06g002600
- OsKitaake02g004700

MapMan bin: Multi-process regulation > UPR (Unfolded Protein Response) signalling > S1P/S2P-bZIP17/28 pathway > regulatory co-chaperone (BAG7)
Identifier: 27.11.2.4
Parent bin: Multi-process regulation > UPR (Unfolded Protein Response) signalling > S1P/S2P-bZIP17/28 pathway
